Ectoine biosynthesis in Nocardia uniformis

Class: Amine and polyamine biosynthesis. Proteins placed by automatic annotation (unreviewed entries).

Sub-pathway: L-ectoine from L-aspartate 4-semialdehyde
Step 1 of 3: diaminobutyrate--2-oxoglutarate transaminase (EC 2.6.1.76). Genes: ectB (HLB23_12315, A0A849BZB7), ectB (HLB23_27785, A0A849C781)
  L-2,4-diaminobutanoate + 2-oxoglutarate = L-aspartate 4-semialdehyde + L-glutamate [RHEA:11160]
Step 2 of 3: diaminobutyrate acetyltransferase (EC 2.3.1.178). Genes: ectA (HLB23_12310, A0A849C4B9)
  L-2,4-diaminobutanoate + acetyl-CoA = (2S)-4-acetamido-2-aminobutanoate + CoA + H(+) [RHEA:16901]
Step 3 of 3: ectoine synthase (EC 4.2.1.108). Genes: ectC (HLB23_12320, A0A849C6X7)
  (2S)-4-acetamido-2-aminobutanoate = L-ectoine + H2O [RHEA:17281]
